Hippo signaling pathway - multiple species - Kazachstania africana
KEGG pathway kaf04392
Organism: Kazachstania africana (Eukaryotes > Fungi > Ascomycetes > Saccharomycetes)
Derived from the reference map by orthology, which does not show that the pathway is active here.
Class: Environmental Information Processing > Signal transduction

Interactions and regulation (reference wiring, genes placed by orthology):
* Key: -> activation, -| inhibition, => induced expression, =| repressed expression, --- binding, -+- dissociation, ..> indirect effect, -/- lost interaction, ... state change.
* KAFR0C00930 -> KAFR0K01540; KAFR0J01480 (phosphorylation)
* KAFR0C00930 --- KAFR0C04890
* KAFR0A01760 -> KAFR0C00250/KAFR0H01220 (indirect effect)

Genes:
* KAFR0J01480 (KAFR_0J01480): hypothetical protein [K06685]
* KAFR0C00250 (KAFR_0C00250): hypothetical protein [K09448]
* KAFR0H01220 (KAFR_0H01220): hypothetical protein [K09448]
* KAFR0A07320 (KAFR_0A07320): hypothetical protein [K02218; EC 2.7.11.1]
* KAFR0F00520 (KAFR_0F00520): hypothetical protein [K02218; EC 2.7.11.1]
* KAFR0C00930 (KAFR_0C00930): hypothetical protein [K06683; EC 2.7.11.1]
* KAFR0C04890 (KAFR_0C04890): hypothetical protein [K20237]
* KAFR0K01540 (KAFR_0K01540): hypothetical protein [K06684; EC 2.7.11.-]
* KAFR0A01760 (KAFR_0A01760): hypothetical protein [K04409; EC 2.7.11.1]
